Organism: Medicago truncatula
Source: MapMan bin assignment (PLAZA 5.0)

Genes assigned to this bin (1):
- Medtr4g011370

MapMan bin: DNA damage response > photoreactivation > 6-4-type photolyase (UVR3)
Identifier: 14.9.1
Parent bin: DNA damage response > photoreactivation
